Organism: Beta vulgaris
Source: MapMan bin assignment (PLAZA 5.0)

Genes assigned to this bin (1):
- EL10Ac1g02370

MapMan bin: Cellular respiration > oxidative phosphorylation > NADH dehydrogenase complex > non-core modules > component NduFS4
Identifier: 2.4.1.4.3
Parent bin: Cellular respiration > oxidative phosphorylation > NADH dehydrogenase complex > non-core modules
